A KEGG organism pathway
Organism: Aspergillus fischeri (Eukaryotes > Fungi > Ascomycetes > Eurotiomycetes)
The steps and any description are KEGG's general ones. This genome's genes are matched to them by orthology.

[Reaction sequence 1]
1. alpha-D-Glucose => alpha-D-Glucose 6-phosphate. ATP + alpha-D-Glucose <=> ADP + alpha-D-Glucose 6-phosphate (R01786, EC 2.7.1.1). Catalysed by hexokinase: NFIA_025000, NFIA_032670, NFIA_048520, NFIA_050510, NFIA_082630, NFIA_091590.
2. alpha-D-Glucose 6-phosphate <=> D-Fructose 6-phosphate (R13199, EC 5.3.1.9). Catalysed by glucose-6-phosphate isomerase: NFIA_085240.
3. D-Fructose 6-phosphate => D-Fructose 1,6-bisphosphate. ATP + D-Fructose 6-phosphate <=> ADP + D-Fructose 1,6-bisphosphate (R00756, EC 2.7.1.11). Catalysed by 6-phosphofructokinase 1: NFIA_044540.
4. D-Fructose 1,6-bisphosphate <=> Glycerone phosphate + D-Glyceraldehyde 3-phosphate (R01068, EC 4.1.2.13). Catalysed by fructose-bisphosphate aldolase, class II: NFIA_065640, NFIA_076970.
5. Glycerone phosphate <=> D-Glyceraldehyde 3-phosphate. D-Glyceraldehyde 3-phosphate <=> Glycerone phosphate (R01015, EC 5.3.1.1). Catalysed by triosephosphate isomerase (TIM): NFIA_073610, NFIA_086320.
6. D-Glyceraldehyde 3-phosphate <=> 3-Phospho-D-glyceroyl phosphate. D-Glyceraldehyde 3-phosphate + Orthophosphate + NAD+ <=> 3-Phospho-D-glyceroyl phosphate + NADH + H+ (R01061, EC 1.2.1.12). Catalysed by glyceraldehyde 3-phosphate dehydrogenase (phosphorylating): NFIA_040150, NFIA_041130, NFIA_096280.
7. 3-Phospho-D-glyceroyl phosphate <=> 3-Phospho-D-glycerate. ATP + 3-Phospho-D-glycerate <=> ADP + 3-Phospho-D-glyceroyl phosphate (R01512, EC 2.7.2.3). Catalysed by phosphoglycerate kinase: NFIA_015330.
8. 3-Phospho-D-glycerate <=> 2-Phospho-D-glycerate. 2-Phospho-D-glycerate <=> 3-Phospho-D-glycerate (R01518, EC 5.4.2.12). Catalysed by 2,3-bisphosphoglycerate-independent phosphoglycerate mutase: NFIA_067840.
9. 2-Phospho-D-glycerate <=> Phosphoenolpyruvate. 2-Phospho-D-glycerate <=> Phosphoenolpyruvate + H2O (R00658, EC 4.2.1.11). Catalysed by enolase 1/2/3: NFIA_052420.
10. Phosphoenolpyruvate => Pyruvate. ATP + Pyruvate <=> ADP + Phosphoenolpyruvate (R00200, EC 2.7.1.40). Catalysed by pyruvate kinase: NFIA_053110.

[Reaction sequence 2]
1. Oxaloacetate => Phosphoenolpyruvate. ATP + Oxaloacetate <=> ADP + Phosphoenolpyruvate + CO2 (R00341, EC 4.1.1.49). Catalysed by phosphoenolpyruvate carboxykinase (ATP): NFIA_053390.
2. Phosphoenolpyruvate <=> 2-Phospho-D-glycerate. Reaction R00658 (NFIA_052420), as in step 9 of reaction sequence 1.
3. 2-Phospho-D-glycerate <=> 3-Phospho-D-glycerate. Reaction R01518 (NFIA_067840), as in step 8 of reaction sequence 1.
4. 3-Phospho-D-glycerate <=> 3-Phospho-D-glyceroyl phosphate. Reaction R01512 (NFIA_015330), as in step 7 of reaction sequence 1.
5. 3-Phospho-D-glyceroyl phosphate <=> D-Glyceraldehyde 3-phosphate. Reaction R01061 (NFIA_040150, NFIA_041130, NFIA_096280), as in step 6 of reaction sequence 1.
6. D-Glyceraldehyde 3-phosphate <=> Glycerone phosphate. Reaction R01015 (NFIA_073610, NFIA_086320), as in step 5 of reaction sequence 1.
7. Glycerone phosphate + D-Glyceraldehyde 3-phosphate <=> D-Fructose 1,6-bisphosphate. Reaction R01068 (NFIA_065640, NFIA_076970), as in step 4 of reaction sequence 1.
8. D-Fructose 1,6-bisphosphate => D-Fructose 6-phosphate. D-Fructose 1,6-bisphosphate + H2O <=> D-Fructose 6-phosphate + Orthophosphate (R00762, EC 3.1.3.11). Catalysed by fructose-1,6-bisphosphatase I: NFIA_105220.

[Reaction sequence 3]
1. Pyruvate + Thiamin diphosphate => 2-(alpha-Hydroxyethyl)thiamine diphosphate. Pyruvate + Thiamin diphosphate <=> 2-(alpha-Hydroxyethyl)thiamine diphosphate + CO2 (R00014, EC 1.2.4.1, 4.1.1.1). Catalysed by pyruvate dehydrogenase E1 component subunit alpha: NFIA_017730, NFIA_081600; pyruvate dehydrogenase E1 component subunit beta: NFIA_006440; pyruvate decarboxylase: NFIA_047900, NFIA_066190.
2. 2-(alpha-Hydroxyethyl)thiamine diphosphate + Enzyme N6-(lipoyl)lysine <=> [Dihydrolipoyllysine-residue acetyltransferase] S-acetyldihydrolipoyllysine + Thiamin diphosphate (R03270, EC 1.2.4.1). Catalysed by pyruvate dehydrogenase E1 component subunit alpha: NFIA_017730, NFIA_081600; pyruvate dehydrogenase E1 component subunit beta: NFIA_006440.
3. [Dihydrolipoyllysine-residue acetyltransferase] S-acetyldihydrolipoyllysine <=> Acetyl-CoA + Enzyme N6-(dihydrolipoyl)lysine. Acetyl-CoA + Enzyme N6-(dihydrolipoyl)lysine <=> CoA + [Dihydrolipoyllysine-residue acetyltransferase] S-acetyldihydrolipoyllysine (R02569, EC 2.3.1.12). Catalysed by pyruvate dehydrogenase E2 component (dihydrolipoyllysine-residue acetyltransferase): NFIA_026950.
  Alternative to steps 1-3: Pyruvate => Acetyl-CoA. Pyruvate + CoA + NAD+ <=> Acetyl-CoA + CO2 + NADH + H+ (R00209, EC 1.2.1.104). Catalysed by pyruvate dehydrogenase E1 component subunit alpha: NFIA_017730, NFIA_081600; pyruvate dehydrogenase E1 component subunit beta: NFIA_006440; dihydrolipoyl dehydrogenase: NFIA_034470; pyruvate dehydrogenase E2 component (dihydrolipoyllysine-residue acetyltransferase): NFIA_026950.
4. Enzyme N6-(dihydrolipoyl)lysine <=> Enzyme N6-(lipoyl)lysine. Enzyme N6-(dihydrolipoyl)lysine + NAD+ <=> Enzyme N6-(lipoyl)lysine + NADH + H+ (R07618, EC 1.8.1.4). Catalysed by dihydrolipoyl dehydrogenase: NFIA_034470.

[Further reactions]
  alpha-D-Glucose <=> beta-D-Glucose (R01602, EC 5.1.3.3). Catalysed by aldose 1-epimerase: NFIA_064110, NFIA_071470.
  beta-D-Glucose => beta-D-Glucose 6-phosphate. ATP + beta-D-Glucose <=> ADP + beta-D-Glucose 6-phosphate (R01600, EC 2.7.1.1). Catalysed by hexokinase: NFIA_025000, NFIA_032670, NFIA_048520, NFIA_050510, NFIA_082630, NFIA_091590.
  alpha-D-Glucose 6-phosphate <=> beta-D-Glucose 6-phosphate (R02739, EC 5.1.3.15, 5.3.1.9). Catalysed by glucose-6-phosphate 1-epimerase: NFIA_107290; glucose-6-phosphate isomerase: NFIA_085240.
  alpha-D-Glucose 6-phosphate <=> beta-D-Fructose 6-phosphate (R02740, EC 5.3.1.9). Catalysed by glucose-6-phosphate isomerase: NFIA_085240.
  Acetate => Acetyl-CoA. ATP + Acetate + CoA <=> AMP + Diphosphate + Acetyl-CoA (R00235, EC 6.2.1.1). Catalysed by acetyl-CoA synthetase: NFIA_105020.
  2-(alpha-Hydroxyethyl)thiamine diphosphate => Acetaldehyde. Acetaldehyde + Thiamin diphosphate <=> 2-(alpha-Hydroxyethyl)thiamine diphosphate (R00755, EC 4.1.1.1). Catalysed by pyruvate decarboxylase: NFIA_047900, NFIA_066190.
  Acetaldehyde <=> Acetate. Acetaldehyde + NAD+ + H2O <=> Acetate + NADH + H+ (R00710, EC 1.2.1.3). Catalysed by aldehyde dehydrogenase (NAD+): NFIA_032990, NFIA_041770, NFIA_057120, NFIA_095930, NFIA_107580, NFIA_113710.
  Ethanol <=> Acetaldehyde. Ethanol + NADP+ <=> Acetaldehyde + NADPH + H+ (R00746, EC 1.1.1.2). Catalysed by alcohol dehydrogenase (NADP+): NFIA_015880, NFIA_065400, NFIA_096110, NFIA_114710.
  Ethanol <=> Acetaldehyde. Ethanol + NAD+ <=> Acetaldehyde + NADH + H+ (R00754, EC 1.1.1.1). Catalysed by S-(hydroxymethyl)glutathione dehydrogenase / alcohol dehydrogenase: NFIA_033340; alcohol dehydrogenase, propanol-preferring: NFIA_025350, NFIA_036880, NFIA_045020, NFIA_081330, NFIA_086270, NFIA_113720.
  D-Glucose 1-phosphate <=> alpha-D-Glucose 6-phosphate (R00959, EC 5.4.2.2). Catalysed by phosphoglucomutase: NFIA_034490, NFIA_065490.

Name of this pathway: Glycolysis / Gluconeogenesis - Aspergillus fischeri
KEGG pathway nfi00010
Class: Metabolism > Carbohydrate metabolism

[Modules complete in this genome]
  Glycolysis, core module involving three-carbon compounds (M00002)
  Gluconeogenesis, oxaloacetate => fructose-6P (M00003)
  Glycolysis (Embden-Meyerhof pathway), glucose => pyruvate (M00001)
  Pyruvate oxidation, pyruvate => acetyl-CoA (M00307)
